Pathway: Oxidative phosphorylation - Aquincola tertiaricarbonis
KEGG pathway ater00190
Organism: Aquincola tertiaricarbonis (Prokaryotes > Bacteria > Betaproteobacteria > Aquincola)
Genes are placed on KEGG's reference pathway by orthology. The organism may not use every step.
Class: Metabolism > Energy metabolism

[Reactions]
Succinate + Quinone => Fumarate + Hydroquinone. Quinone + Succinate <=> Hydroquinone + Fumarate (R02164, EC 1.3.5.1). Catalysed by succinate dehydrogenase flavoprotein subunit: sdhA (MW290_18460); succinate dehydrogenase iron-sulfur subunit: MW290_18465; succinate dehydrogenase cytochrome b subunit: sdhC (MW290_18450); succinate dehydrogenase membrane anchor subunit: sdhD (MW290_18455).
Ubiquinone + NADH + H+ => Ubiquinol + NAD+. Ubiquinone + NADH + H+ + 4 H+ <=> Ubiquinol + NAD+ + 4 H+ (R11945, EC 7.1.1.2). Catalysed by NADH-quinone oxidoreductase subunit A: MW290_09855; NADH-quinone oxidoreductase subunit B: MW290_09860; NADH-quinone oxidoreductase subunit C: MW290_09865; NADH-quinone oxidoreductase subunit D: MW290_09870; NADH-quinone oxidoreductase subunit E: MW290_09875; NADH-quinone oxidoreductase subunit F: nuoF (MW290_09880); NADH-quinone oxidoreductase subunit G: nuoG (MW290_09885); NADH-quinone oxidoreductase subunit H: nuoH (MW290_09890); NADH-quinone oxidoreductase subunit I: nuoI (MW290_09895); NADH-quinone oxidoreductase subunit J: MW290_09900; NADH-quinone oxidoreductase subunit K: nuoK (MW290_09905); NADH-quinone oxidoreductase subunit L: nuoL (MW290_09910); NADH-quinone oxidoreductase subunit M: MW290_09915; NADH-quinone oxidoreductase subunit N: nuoN (MW290_09920).

[Other genes on the map]
MW290_04400: NAD(P)/FAD-dependent oxidoreductase [K03885; EC 1.6.5.9]
MW290_07355: NAD(P)/FAD-dependent oxidoreductase [K03885; EC 1.6.5.9]
petA (MW290_03630): ubiquinol-cytochrome c reductase iron-sulfur subunit [K00411; EC 7.1.1.8]
petA (MW290_28700): ubiquinol-cytochrome c reductase iron-sulfur subunit [K00411; EC 7.1.1.8]
MW290_28695: cytochrome bc complex cytochrome b subunit [K00412]
MW290_28690: cytochrome c1 [K00413]
cyoE (MW290_27535): heme o synthase [K02257; EC 2.5.1.141]
cyoD (MW290_13380): cytochrome o ubiquinol oxidase subunit IV [K02300]
MW290_27560: cytochrome c oxidase subunit 3 [K02276; EC 7.1.1.9]
ctaD (MW290_27580): cytochrome c oxidase subunit I [K02274; EC 7.1.1.9]
MW290_21305: cbb3-type cytochrome c oxidase subunit I [K15408; EC 7.1.1.9]
MW290_07735: hypothetical protein [K02275; EC 7.1.1.9]
coxB (MW290_21300): cytochrome c oxidase subunit II [K02275; EC 7.1.1.9]
coxB (MW290_27585): cytochrome c oxidase subunit II [K02275; EC 7.1.1.9]
MW290_27570: cytochrome c oxidase assembly protein [K02258]
MW290_27540: COX15/CtaA family protein [K02259; EC 1.17.99.9]
ccoN (MW290_20560): cytochrome-c oxidase, cbb3-type subunit I [K00404; EC 7.1.1.9]
ccoO (MW290_20555): cytochrome-c oxidase, cbb3-type subunit II [K00405]
MW290_20550: cbb3-type cytochrome c oxidase subunit 3 [K00407]
ccoP (MW290_20545): cytochrome-c oxidase, cbb3-type subunit III [K00406]
cyoC (MW290_13385): cytochrome o ubiquinol oxidase subunit III [K02299]
cyoB (MW290_13390): cytochrome o ubiquinol oxidase subunit I [K02298; EC 7.1.1.3]
cyoA (MW290_13395): ubiquinol oxidase subunit II [K02297; EC 7.1.1.3]
MW290_04375: cytochrome ubiquinol oxidase subunit I [K00425; EC 7.1.1.7]
cydB (MW290_04370): cytochrome d ubiquinol oxidase subunit II [K00426; EC 7.1.1.7]
MW290_12355: cytochrome C [K08738]
MW290_26355: c-type cytochrome [K08738]
atpA (MW290_30975): F0F1 ATP synthase subunit alpha [K02111; EC 7.1.2.2, 7.2.2.1]
atpD (MW290_30965): F0F1 ATP synthase subunit beta [K02112; EC 7.1.2.2, 7.2.2.1]
atpG (MW290_30970): F0F1 ATP synthase subunit gamma [K02115]
MW290_30980: F0F1 ATP synthase subunit delta [K02113]
MW290_30960: F0F1 ATP synthase subunit epsilon [K02114]
atpB (MW290_30995): F0F1 ATP synthase subunit A [K02108]
MW290_30985: F0F1 ATP synthase subunit B [K02109]
atpE (MW290_30990): F0F1 ATP synthase subunit C [K02110]
ppa (MW290_25825): inorganic diphosphatase [K01507; EC 3.6.1.1]
ppk1 (MW290_17705): polyphosphate kinase 1 [K00937; EC 2.7.4.1]
ppk2 (MW290_03635): polyphosphate kinase 2 [K22468; EC 2.7.4.34]
ppk2 (MW290_15020): polyphosphate kinase 2 [K22468; EC 2.7.4.34]
ppk2 (MW290_18335): polyphosphate kinase 2 [K22468; EC 2.7.4.34]

[Modules complete in this genome]
Cytochrome c oxidase, cbb3-type (M00156)
NADH:quinone oxidoreductase, prokaryotes (M00144)
Succinate dehydrogenase, prokaryotes (M00149)
Cytochrome bc1 complex respiratory unit (M00151)
Cytochrome c oxidase, prokaryotes (M00155)
Cytochrome o ubiquinol oxidase (M00417)
F-type ATPase, prokaryotes and chloroplasts (M00157)
